# Solute transport > carrier-mediated transport > TOC superfamily > transport protein (TSUP)

Organism: Aquilegia oxysepala
Source: MapMan bin assignment (PLAZA 5.0)

Genes assigned to this bin (4):
Aqoxy7G01633, Aqoxy2G01517, Aqoxy6G01083, Aqoxy1G01003

Identifier: 24.2.6.2
Parent bin: Solute transport > carrier-mediated transport > TOC superfamily
